EMBL GEMs cyanobacterium endosymbiont of Epithemia turgida isolate EtSB Lake Yunoko: Carbohydrates and related molecules
Organism: cyanobacterium endosymbiont of Epithemia turgida isolate EtSB Lake Yunoko
3 reactions and 2 genes.
The model file names no subsystems; reactions are grouped by the subsystem or pathway that their identifiers have in BiGG, VMH, KEGG or MetaCyc, so a group may be only a fragment of its pathway.

- ATP + 2-Inosose -> ADP + Dihydroxyacetone phosphate + 2 H+ + Malonate semialdehyde in the cytosol. Inositol catabolic reactions  lumped, no gene assigned.
- 2 H2O + Dextrin -> 2 D-Glucose in the cytosol. Maltodextrin glucosidase  dextrin, encoded by WP_052470597.1.
- Beta D glucose 6 phosphate <-> Beta D Glucose 1 phosphate in the cytosol. B phosphoglucomutase (EC 5.4.2.6), encoded by WP_044105494.1.